# Protein homeostasis > proteolysis > serine-type peptidase activities > S8-class protease (subtilisin) families > protease (SBT6.1)

Organism: Ceratophyllum demersum
Source: MapMan bin assignment (PLAZA 5.0)

Genes assigned to this bin (1):
- CDE05G1732

Identifier: 19.4.2.1.6
Parent bin: Protein homeostasis > proteolysis > serine-type peptidase activities > S8-class protease (subtilisin) families
